EMBL GEMs Bifidobacterium aesculapii DSM 26737: Alternate Carbon Metabolism
Organism: Bifidobacterium aesculapii DSM 26737
68 reactions and 46 genes.
The model file names no subsystems; reactions are grouped by the subsystem or pathway that their identifiers have in BiGG, VMH, KEGG or MetaCyc, so a group may be only a fragment of its pathway.

1. N-Acetylneuraminate lyase, EC 4.1.3.3
   N-Acetylneuraminate -> N-Acetyl-D-mannosamine + Pyruvate  (cytosol)

2. N-acetyl-D-mannosamine kinase, EC 2.7.1.60
   N-Acetyl-D-mannosamine + ATP -> N-Acetyl-D-mannosamine 6-phosphate + ADP + H+  (cytosol)
   Genes: WP_055426745.1

3. N-acetylmannosamine 6-phosphate epimerase, EC 5.1.3.9
   N-Acetyl-D-mannosamine 6-phosphate <-> N-Acetyl-D-glucosamine 6-phosphate  (cytosol)

4. N-acetylglucosamine-6-phosphate deacetylase, EC 3.5.1.25
   N-Acetyl-D-glucosamine 6-phosphate + H2O -> Acetate + D-Glucosamine 6-phosphate  (cytosol)
   Genes: WP_055427932.1

5. Glucosamine-6-phosphate deaminase, EC 3.5.99.6
   D-Glucosamine 6-phosphate + H2O -> D-Fructose 6-phosphate + Ammonium  (cytosol)
   Genes: WP_055427681.1 or WP_055427931.1

6. D-fructose 6-phosphate phosphatase
   D-Fructose 6-phosphate + H2O -> D-Fructose + Phosphate  (cytosol)
   Genes: WP_055426615.1

7. Hexokinase (D-fructose:ATP), EC 2.7.1.4
   ATP + D-Fructose -> ADP + D-Fructose 6-phosphate + H+  (cytosol)
   Genes: WP_055427775.1 or WP_055427780.1

8. Xylose isomerase, EC 5.3.1.5
   D-Glucose <-> D-Fructose  (cytosol)
   Genes: WP_055426743.1

9. Alcohol dehydrogenase (glycerol), EC 1.1.1.72
   D-Glyceraldehyde + H+ + NADH <-> Glycerol + NAD+  (cytosol)

10. Alcohol dehydrogenase (butanol), EC 1.1.1, 1.1.1.-
   NAD+ + Butanol <-> Butanal + H+ + NADH  (cytosol)
   Genes: WP_055426598.1

11. Butyraldehyde:ferredoxin oxidoreductase
   Butanal + H2O + Ferredoxin (oxidized form 4:2) <-> Butyrate (n-C4:0) + 3 H+ + Ferredoxin (reduced form 4:2)  (cytosol)

12. Pyruvate synthase
   2-Oxobutanoate + CoA + Ferredoxin (oxidized form 4:2) <-> CO2 + H+ + Propanoyl-CoA + Ferredoxin (reduced form 4:2)  (cytosol)

13. Phosphate acetyltransferase, EC 2.3.1.8
   Phosphate + Propanoyl-CoA -> CoA + Propanoyl phosphate  (cytosol)
   Genes: WP_055427018.1

14. Propionate kinase, EC 2.7.2.15
   ADP + Propanoyl phosphate <-> ATP + Propionate (n-C3:0)  (cytosol)

15. Acetate-CoA ligase (ADP-forming), EC 6.2.1.13
   ATP + CoA + Propionate (n-C3:0) -> ADP + Phosphate + Propanoyl-CoA  (cytosol)

16. L-arabinose isomerase, EC 5.3.1.4
   L-Arabinose <-> L-Ribulose  (cytosol)
   Genes: WP_055427699.1

17. L-ribulokinase (L-ribulose), EC 2.7.1.16
   ATP + L-Ribulose -> ADP + H+ + L-Ribulose 5-phosphate  (cytosol)
   Genes: WP_055427700.1

18. L-ribulose-phosphate 4-epimerase, EC 5.1.3.4
   L-Ribulose 5-phosphate <-> D-Xylulose 5-phosphate  (cytosol)
   Genes: WP_055427741.1

19. Cytidine hydrolase, EC 3.2.2.8
   Cytidine + H2O -> Cytosine + D-Ribose  (cytosol)
   Genes: WP_055426929.1

20. Ribokinase, EC 2.7.1.15
   ATP + D-Ribose -> ADP + H+ + Alpha-D-Ribose 5-phosphate  (cytosol)
   Genes: WP_055426931.1

21. Ribose 5-phosphate phosphatase
   H2O + Alpha-D-Ribose 5-phosphate -> Phosphate + D-Ribose  (cytosol)
   Genes: WP_055426615.1

22. Deoxyribokinase, EC 2.7.1.15
   ATP + Deoxyribose -> 2-Deoxy-D-ribose 5-phosphate + ADP + H+  (cytosol)
   Genes: WP_055426931.1

23. Deoxyribose-phosphate aldolase, EC 4.1.2.4
   2-Deoxy-D-ribose 5-phosphate -> Acetaldehyde + Glyceraldehyde 3-phosphate  (cytosol)

24. Acetaldehyde:ferredoxin oxidoreductase
   Acetaldehyde + H2O + Ferredoxin (oxidized form 4:2) -> Acetate + 3 H+ + Ferredoxin (reduced form 4:2)  (cytosol)

25. Aldehyde dehydrogenase (acetaldehyde, NAD), EC 1.2.1.5
   Acetaldehyde + H2O + NAD+ -> Acetate + 2 H+ + NADH  (cytosol)
   Genes: WP_082440319.1

26. Fatty acid oxidation (Butanoyl-CoA )
   Butanoyl-CoA + FAD + H2O + NAD+ -> Acetoacetyl-CoA + FADH2 + H+ + NADH  (cytosol)

27. Beta-fructofuranosidase, EC 3.2.1.26
   H2O + Sucrose 6-phosphate -> D-Fructose + D-Glucose 6-phosphate  (cytosol)
   Genes: WP_055426926.1

28. Phosphoglucomutase, EC 5.4.2.5
   D-Glucose 1-phosphate <-> D-Glucose 6-phosphate  (cytosol)
   Genes: WP_055427580.1 or WP_055428210.1

29. Alpha,alpha-trehalose-phosphate synthase (UDP-forming), EC 2.4.1.15
   D-Glucose 6-phosphate + UDPglucose -> H+ + Alpha,alpha'-Trehalose 6-phosphate + UDP  (cytosol)

30. Trehalose-6-phosphate hydrolase, EC 3.2.1.93
   H2O + Alpha,alpha'-Trehalose 6-phosphate -> D-Glucose 6-phosphate + D-Glucose  (cytosol)
   Genes: WP_055428000.1 or WP_055428098.1

31. Glycerol-3-phosphatase, EC 3.1.3.21
   Glycerol 3-phosphate + H2O -> Glycerol + Phosphate  (cytosol)
   Genes: WP_055426615.1

32. A-galactosidase (melibiose), EC 3.2.1.22
   H2O + Melibiose -> D-Galactose + D-Glucose  (cytosol)
   Genes: WP_055427366.1 or WP_055427752.1 or WP_055427996.1

33. Galactokinase, EC 2.7.1.6
   ATP + D-Galactose <-> ADP + Alpha-D-Galactose 1-phosphate + H+  (cytosol)
   Genes: WP_055428181.1

34. UDPglucose--hexose-1-phosphate uridylyltransferase, EC 2.7.7.12
   Alpha-D-Galactose 1-phosphate + UDPglucose <-> D-Glucose 1-phosphate + UDPgalactose  (cytosol)

35. Maltodextrin phosphorylase (maltopentaose), EC 2.4.1.1
   Maltopentaose + Phosphate <-> D-Glucose 1-phosphate + Maltotetraose  (cytosol)

36. Amylomaltase (maltotetraose), EC 2.4.1.25
   Maltose + Maltotetraose -> D-Glucose + Maltopentaose  (cytosol)
   Genes: WP_055427761.1

37. Amylomaltase (maltopentaose), EC 2.4.1.25
   Maltose + Maltopentaose -> D-Glucose + Maltohexaose  (cytosol)
   Genes: WP_055427761.1

38. Amylomaltase (maltohexaose), EC 2.4.1.25
   Maltose + Maltohexaose -> D-Glucose + Maltoheptaose  (cytosol)
   Genes: WP_055427761.1

39. Maltodextrin glucosidase (maltoheptaose), EC 3.2.1.20
   H2O + Maltoheptaose -> D-Glucose + Maltohexaose  (cytosol)
   Genes: WP_055427239.1 or WP_055427752.1 or WP_055428000.1

40. Maltodextrin glucosidase (maltohexaose), EC 3.2.1.20
   H2O + Maltohexaose -> D-Glucose + Maltopentaose  (cytosol)
   Genes: WP_055427239.1 or WP_055427752.1 or WP_055428000.1

41. Maltodextrin glucosidase (maltopentaose), EC 3.2.1.74
   H2O + Maltopentaose -> D-Glucose + Maltotetraose  (cytosol)
   Genes: WP_055427239.1 or WP_055427752.1 or WP_055428000.1

42. Maltodextrin glucosidase (maltotetraose)
   H2O + Maltotetraose -> D-Glucose + Maltotriose  (cytosol)
   Genes: WP_055427239.1 or WP_055427752.1 or WP_055428000.1

43. Amylomaltase (maltotriose), EC 2.4.1.25
   Maltose + Maltotriose -> D-Glucose + Maltotetraose  (cytosol)
   Genes: WP_055427761.1

44. Maltodextrin glucosidase (maltotriose), EC 3.2.1.20
   H2O + Maltotriose -> D-Glucose + Maltose  (cytosol)
   Genes: WP_055427239.1 or WP_055427752.1 or WP_055428000.1

45. Maltose trehalose isomerase, EC 5.4.99.16
   Trehalose <-> Maltose  (cytosol)
   Genes: WP_055427852.1

46. UDPglucose 4-epimerase, EC 5.1.3.2
   UDPglucose <-> UDPgalactose  (cytosol)
   Genes: WP_055427691.1

47. Gluconokinase, EC 2.7.1.12
   ATP + D-Gluconate -> 6-Phospho-D-gluconate + ADP + H+  (cytosol)
   Genes: WP_055426666.1

48. Hydroxypyruvate reductase (NADH), EC 1.1.1.81
   H+ + Hydroxypyruvate + NADH -> (R)-Glycerate + NAD+  (cytosol)
   Genes: WP_055427764.1

49. Ketoinositol reductase
   Myo-Inositol + NADP+ <-> H+ + NADPH + 2-Inosose  (cytosol)
   Genes: WP_055426786.1

50. B-galactosidase, EC 3.2.1.23
   H2O + Lactose -> D-Galactose + D-Glucose  (cytosol)
   Genes: WP_055426909.1 or WP_055427593.1 or WP_055427682.1

51. B-galactosidase, EC 3.2.1.23
   H2O + Lactose -> D-Galactose + D-Glucose  (periplasm)
   Genes: WP_055426909.1

52. Lactaldehyde dehydrogenase, EC 1.2.1.22
   H2O + L-Lactaldehyde + NAD+ -> 2 H+ + L-Lactate + NADH  (cytosol)

53. Lacaldehyde reductase (S-propane-1,2-diol forming), EC 1.1.1.77
   H+ + L-Lactaldehyde + NADH <-> (S)-Propane-1,2-diol + NAD+  (cytosol)
   Genes: WP_055426598.1 or WP_055428293.1 or WP_082440319.1

54. 2-methylcitrate dehydratase, EC 4.2.1.79
   2-Methylcitrate -> Cis-2-Methylaconitate + H2O  (cytosol)

55. 2-methylisocitrate dehydratase, EC 4.2.1.99
   Cis-2-Methylaconitate + H2O <-> Methylisocitrate  (cytosol)
   Genes: WP_055426538.1

56. 2-Oxobutanoate formate lyase, EC 2.3.1.54
   2-Oxobutanoate + CoA -> Formate + Propanoyl-CoA  (cytosol)
   Genes: WP_055426619.1 or (WP_055426619.1 and WP_055426620.1)

57. Phosphoglycolate phosphatase, EC 3.1.3.18
   2-Phosphoglycolate + H2O -> Glycolate + Phosphate  (cytosol)
   Genes: WP_055427158.1 or WP_055427274.1 or WP_055428240.1

58. Glycolate oxidase
   Glycolate + Ubiquinone-8 -> Glyoxylate + Ubiquinol-8  (cytosol)
   Genes: WP_082440391.1

59. Glycolate oxidase
   Glycolate + Menaquinone 8 -> Glyoxylate + Menaquinol 8  (cytosol)
   Genes: WP_082440391.1

60. Glycolate oxidase
   2-Demethylmenaquinone 8 + Glycolate -> 2-Demethylmenaquinol 8 + Glyoxylate  (cytosol)
   Genes: WP_082440391.1

61. Phosphomannomutase, EC 5.4.2.8
   D-Mannose 1-phosphate <-> D-Mannose 6-phosphate  (cytosol)
   Genes: WP_055427580.1

62. Mannose 6-phosphate phosphatase
   H2O + D-Mannose 6-phosphate -> D-Mannose + Phosphate  (cytosol)
   Genes: WP_055426615.1 or WP_055427092.1

63. Hexokinase (D-mannose:ATP), EC 2.7.1.7
   ATP + D-Mannose -> ADP + H+ + D-Mannose 6-phosphate  (cytosol)
   Genes: WP_055427775.1

64. Sucrose hydrolyzing enzyme, EC 3.2.1.48
   H2O + Sucrose -> D-Fructose + D-Glucose  (cytosol)
   Genes: WP_055426926.1 or WP_055428000.1 or WP_055428186.1

65. Alpha,alpha-trehalase, EC 3.2.1.28
   H2O + Trehalose -> 2 D-Glucose  (cytosol)

66. Uridine hydrolase, EC 3.2.2.3
   H2O + Uridine -> D-Ribose + Uracil  (cytosol)
   Genes: WP_055426929.1

67. Xylose isomerase, EC 5.3.1.5
   D-Xylose <-> D-Xylulose  (cytosol)
   Genes: WP_055426743.1

68. Xylulokinase, EC 2.7.1.17
   ATP + D-Xylulose -> ADP + H+ + D-Xylulose 5-phosphate  (cytosol)
   Genes: WP_055426744.1